Tryptophan metabolism - Deinococcus grandis
KEGG pathway dga00380
Organism: Deinococcus grandis (Prokaryotes > Bacteria > Deinococcota > Deinococcus)
Derived from the reference map by orthology, which does not show that the pathway is active here.
Class: Metabolism > Amino acid metabolism

Reactions
- L-Tryptophan => L-Formylkynurenine. L-Tryptophan + Oxygen <=> L-Formylkynurenine (R00678, EC 1.13.11.11). Catalysed by tryptophan 2,3-dioxygenase: kynA (DEGR_32550).
- L-Formylkynurenine => L-Kynurenine. L-Formylkynurenine + H2O <=> Formate + L-Kynurenine (R01959, EC 3.5.1.9). Catalysed by arylformamidase: kynB (DEGR_10140).
- 3-Hydroxy-L-kynurenine => 3-Hydroxyanthranilate. 3-Hydroxy-L-kynurenine + H2O <=> 3-Hydroxyanthranilate + L-Alanine (R02668, EC 3.7.1.3). Catalysed by kynureninase: kynU (DEGR_32560).
- 3-Hydroxyanthranilate => Cinnavalininate. 2 3-Hydroxyanthranilate + 4 Oxygen <=> Cinnavalininate + 2 Superoxide + 2 Hydrogen peroxide + 2 H+ (R02670, EC 1.11.1.6). Catalysed by catalase: katA (DEGR_06400).
- Indole-3-acetaldehyde => Indole-3-acetate. Indole-3-acetaldehyde + NAD+ + H2O <=> Indole-3-acetate + NADH + H+ (R02678, EC 1.2.1.3). Catalysed by aldehyde dehydrogenase (NAD+): putA (DEGR_03230).
- (Indol-3-yl)acetamide => Indole-3-acetate. (Indol-3-yl)acetamide + H2O <=> Indole-3-acetate + Ammonia (R03096, EC 3.5.1.4). Catalysed by amidase: DEGR_16170.
- L-Formylkynurenine => Formylanthranilate. L-Formylkynurenine + H2O <=> Formylanthranilate + L-Alanine (R03936, EC 3.7.1.3). Catalysed by kynureninase: kynU.
- Formylanthranilate => Anthranilate. Formylanthranilate + H2O <=> Formate + Anthranilate (R00988, EC 3.5.1.9). Catalysed by arylformamidase: kynB.
- L-Kynurenine => Anthranilate. L-Kynurenine + H2O <=> Anthranilate + L-Alanine (R00987, EC 3.7.1.3). Catalysed by kynureninase: kynU.
- 2-Oxoadipate => Glutaryl-CoA. 2-Oxoadipate + CoA + NAD+ <=> Glutaryl-CoA + CO2 + NADH + H+ (R01933, EC 1.2.1.-). Catalysed by dihydrolipoyl dehydrogenase: DEGR_29860, DEGR_30230; 2-oxoglutarate dehydrogenase E2 component (dihydrolipoamide succinyltransferase): DEGR_02850.
- Glutaryl-CoA => Crotonoyl-CoA. Glutaryl-CoA + Electron-transferring flavoprotein <=> Crotonoyl-CoA + Reduced electron-transferring flavoprotein + CO2 (R02488, EC 1.3.8.6). Catalysed by glutaryl-CoA dehydrogenase: DEGR_15380, DEGR_32620.
- Acetoacetyl-CoA => Acetyl-CoA. 2 Acetyl-CoA <=> CoA + Acetoacetyl-CoA (R00238, EC 2.3.1.9). Catalysed by acetyl-CoA C-acetyltransferase: DEGR_08290, DEGR_17860.
- 5-Hydroxy-N-formylkynurenine => 5-Hydroxykynurenine. 5-Hydroxy-N-formylkynurenine + H2O <=> 5-Hydroxykynurenine + Formate (R04911, EC 3.5.1.9). Catalysed by arylformamidase: kynB.
- 5-Hydroxyindoleacetaldehyde => 5-Hydroxyindoleacetate. 5-Hydroxyindoleacetaldehyde + NAD+ + H2O <=> 5-Hydroxyindoleacetate + H+ + NADH (R04903, EC 1.2.1.3). Catalysed by aldehyde dehydrogenase (NAD+): putA.
